# Amino acid metabolism > degradation > cysteine

Organism: Lupinus albus
Source: MapMan bin assignment (PLAZA 5.0)

Amino acid metabolism > degradation > cysteine > mercaptopyruvate sulfurtransferase (1):
Lalb_Chr25g0284691

Amino acid metabolism > degradation > cysteine > sulfur dioxygenase (2):
- Lalb_Chr01g0016151
- Lalb_Chr25g0285521

Amino acid metabolism > degradation > cysteine > cysteine desulfhydrase (2):
- Lalb_Chr04g0260191
- Lalb_Chr18g0046211

Identifier: 4.2.6
Parent bin: Amino acid metabolism > degradation
Child terms with annotated genes: Amino acid metabolism > degradation > cysteine > mercaptopyruvate sulfurtransferase (1); Amino acid metabolism > degradation > cysteine > sulfur dioxygenase (2); Amino acid metabolism > degradation > cysteine > cysteine desulfhydrase (2)
